Organism: Larimichthys crocea. Proteins placed by automatic annotation (unreviewed entries).

Member: glutathione gamma-glutamate hydrolase (EC 3.4.19.13); gamma-glutamyltransferase (EC 2.3.2.2). Genes: D5F01_LYC08669 (A0A6G0IQF1)
  glutathione + H2O = L-cysteinylglycine + L-glutamate [RHEA:28807]
  an S-substituted glutathione + H2O = an S-substituted L-cysteinylglycine + L-glutamate [RHEA:59468]
  an N-terminal (5-L-glutamyl)-[peptide] + an alpha-amino acid = 5-L-glutamyl amino acid + an N-terminal L-alpha-aminoacyl-[peptide] [RHEA:23904]
Member: glutathione gamma-glutamate hydrolase (EC 3.4.19.13); gamma-glutamyltransferase (EC 2.3.2.2). Genes: D5F01_LYC09903 (A0A6G0IML0), D5F01_LYC09901 (A0A6G0IMM4)
  an S-substituted glutathione + H2O = an S-substituted L-cysteinylglycine + L-glutamate [RHEA:59468]
  glutathione + H2O = L-cysteinylglycine + L-glutamate [RHEA:28807]
  an N-terminal (5-L-glutamyl)-[peptide] + an alpha-amino acid = 5-L-glutamyl amino acid + an N-terminal L-alpha-aminoacyl-[peptide] [RHEA:23904]

Pathway: glutathione metabolism (sulfur metabolism) in Larimichthys crocea.
